EMBL GEMs Trabulsiella odontotermitis TbO2 3: Cell Envelope Biosynthesis
Organism: Trabulsiella odontotermitis TbO2 3
135 reactions and 58 genes.
The model file names no subsystems; reactions are grouped by the subsystem or pathway that their identifiers have in BiGG, VMH, KEGG or MetaCyc, so a group may be only a fragment of its pathway.

1. 3-oxoacyl-[acyl-carrier-protein] reductase (n-C4:0) (3OAR40), EC 1.1.1.100
   Acetoacetyl-ACP + H+ + Nicotinamide adenine dinucleotide phosphate - reduced <=> (3R)-3-Hydroxyacyl-[acyl-carrier protein] + Nicotinamide adenine dinucleotide phosphate  (cytosol)
   Genes: WP_038154485.1 or WP_054178958.1 or WP_054179833.1

2. 3-hydroxyacyl-[acyl-carrier-protein] dehydratase (n-C4:0) (3HAD40), EC 4.2.1.58
   (3R)-3-Hydroxyacyl-[acyl-carrier protein] => But-2-enoyl-[acyl-carrier protein] + H2O  (cytosol)
   Genes: WP_007373234.1 or WP_054179109.1

3. Enoyl-[acyl-carrier-protein] reductase (NADH) (n-C4:0) (EAR40x), EC 2.3.1.-
   But-2-enoyl-[acyl-carrier protein] + H+ + Nicotinamide adenine dinucleotide - reduced => Butyryl-ACP (n-C4:0ACP) + Nicotinamide adenine dinucleotide  (cytosol)
   Genes: WP_038154279.1

4. 3-oxoacyl-[acyl-carrier-protein] synthase (n-C6:0) (3OAS60), EC 2.3.1.86
   Butyryl-ACP (n-C4:0ACP) + H+ + Malonyl-[acyl-carrier protein] => 3-Oxohexanoyl-[acyl-carrier protein] + Acyl carrier protein + CO2  (cytosol)
   Genes: WP_054178676.1 or WP_054178956.1 or WP_054179320.1

5. 3-oxoacyl-[acyl-carrier-protein] reductase (n-C6:0) (3OAR60), EC 2.3.1.86
   3-Oxohexanoyl-[acyl-carrier protein] + H+ + Nicotinamide adenine dinucleotide phosphate - reduced <=> (R)-3-Hydroxyhexanoyl-[acyl-carrier protein] + Nicotinamide adenine dinucleotide phosphate  (cytosol)
   Genes: WP_038154485.1 or WP_054178958.1 or WP_054179833.1

6. 3-hydroxyacyl-[acyl-carrier-protein] dehydratase (n-C6:0) (3HAD60), EC 4.2.1.59
   (R)-3-Hydroxyhexanoyl-[acyl-carrier protein] => H2O + Trans-Hex-2-enoyl-[acyl-carrier protein]  (cytosol)
   Genes: WP_007373234.1 or WP_054179109.1

7. Enoyl-[acyl-carrier-protein] reductase (NADH) (n-C6:0) (EAR60x), EC 2.3.1.-
   H+ + Nicotinamide adenine dinucleotide - reduced + Trans-Hex-2-enoyl-[acyl-carrier protein] => Hexanoyl-ACP (n-C6:0ACP) + Nicotinamide adenine dinucleotide  (cytosol)
   Genes: WP_038154279.1

8. 3-oxoacyl-[acyl-carrier-protein] synthase (n-C8:0) (3OAS80), EC 2.3.1.86
   H+ + Hexanoyl-ACP (n-C6:0ACP) + Malonyl-[acyl-carrier protein] => 3-Oxooctanoyl-[acyl-carrier protein] + Acyl carrier protein + CO2  (cytosol)
   Genes: WP_054178676.1 or WP_054178956.1 or WP_054179320.1

9. 3-oxoacyl-[acyl-carrier-protein] reductase (n-C8:0) (3OAR80), EC 2.3.1.86
   3-Oxooctanoyl-[acyl-carrier protein] + H+ + Nicotinamide adenine dinucleotide phosphate - reduced <=> (R)-3-Hydroxyoctanoyl-[acyl-carrier protein] + Nicotinamide adenine dinucleotide phosphate  (cytosol)
   Genes: WP_038154485.1 or WP_054178958.1 or WP_054179833.1

10. 3-hydroxyacyl-[acyl-carrier-protein] dehydratase (n-C8:0) (3HAD80), EC 4.2.1.59
   (R)-3-Hydroxyoctanoyl-[acyl-carrier protein] => H2O + Trans-Oct-2-enoyl-[acyl-carrier protein]  (cytosol)
   Genes: WP_007373234.1 or WP_054179109.1

11. Enoyl-[acyl-carrier-protein] reductase (NADH) (n-C8:0) (EAR80x), EC 2.3.1.-
   H+ + Nicotinamide adenine dinucleotide - reduced + Trans-Oct-2-enoyl-[acyl-carrier protein] => Nicotinamide adenine dinucleotide + Octanoyl-ACP (n-C8:0ACP)  (cytosol)
   Genes: WP_038154279.1

12. 3-oxoacyl-[acyl-carrier-protein] synthase (n-C10:0) (3OAS100), EC 2.3.1.86
   H+ + Malonyl-[acyl-carrier protein] + Octanoyl-ACP (n-C8:0ACP) => 3-Oxodecanoyl-[acyl-carrier protein] + Acyl carrier protein + CO2  (cytosol)
   Genes: WP_054178676.1 or WP_054178956.1 or WP_054179320.1

13. 3-oxoacyl-[acyl-carrier-protein] reductase (n-C10:0) (3OAR100), EC 2.3.1.86
   3-Oxodecanoyl-[acyl-carrier protein] + H+ + Nicotinamide adenine dinucleotide phosphate - reduced <=> (R)-3-Hydroxydecanoyl-[acyl-carrier protein] + Nicotinamide adenine dinucleotide phosphate  (cytosol)
   Genes: WP_038154485.1 or WP_054178958.1 or WP_054179833.1

14. 3-hydroxyacyl-[acyl-carrier-protein] dehydratase (n-C10:0) (3HAD100), EC 4.2.1.59
   (R)-3-Hydroxydecanoyl-[acyl-carrier protein] => H2O + Trans-Dec-2-enoyl-[acyl-carrier protein]  (cytosol)
   Genes: WP_007373234.1 or WP_054179109.1

15. Enoyl-[acyl-carrier-protein] reductase (NADH) (n-C10:0) (EAR100x), EC 2.3.1.-
   H+ + Nicotinamide adenine dinucleotide - reduced + Trans-Dec-2-enoyl-[acyl-carrier protein] => Decanoyl-ACP (n-C10:0ACP) + Nicotinamide adenine dinucleotide  (cytosol)
   Genes: WP_038154279.1

16. 3-oxoacyl-[acyl-carrier-protein] synthase (n-C12:0) (3OAS120), EC 2.3.1.86
   Decanoyl-ACP (n-C10:0ACP) + H+ + Malonyl-[acyl-carrier protein] => 3-Oxododecanoyl-[acyl-carrier protein] + Acyl carrier protein + CO2  (cytosol)
   Genes: WP_054178676.1 or WP_054178956.1 or WP_054179320.1

17. 3-oxoacyl-[acyl-carrier-protein] reductase (n-C12:0) (3OAR120), EC 2.3.1.86
   3-Oxododecanoyl-[acyl-carrier protein] + H+ + Nicotinamide adenine dinucleotide phosphate - reduced <=> (R)-3-Hydroxydodecanoyl-[acyl-carrier protein] + Nicotinamide adenine dinucleotide phosphate  (cytosol)
   Genes: WP_038154485.1 or WP_054178958.1 or WP_054179833.1

18. 3-hydroxyacyl-[acyl-carrier-protein] dehydratase (n-C12:0) (3HAD120), EC 4.2.1.59
   (R)-3-Hydroxydodecanoyl-[acyl-carrier protein] => H2O + Trans-Dodec-2-enoyl-[acyl-carrier protein]  (cytosol)
   Genes: WP_007373234.1 or WP_054179109.1

19. Enoyl-[acyl-carrier-protein] reductase (NADH) (n-C12:0) (EAR120x), EC 2.3.1.-
   H+ + Nicotinamide adenine dinucleotide - reduced + Trans-Dodec-2-enoyl-[acyl-carrier protein] => Dodecanoyl-ACP (n-C12:0ACP) + Nicotinamide adenine dinucleotide  (cytosol)
   Genes: WP_038154279.1

20. 3-oxoacyl-[acyl-carrier-protein] synthase (n-C14:0) (3OAS140), EC 2.3.1.86
   Dodecanoyl-ACP (n-C12:0ACP) + H+ + Malonyl-[acyl-carrier protein] => 3-Oxotetradecanoyl-[acyl-carrier protein] + Acyl carrier protein + CO2  (cytosol)
   Genes: WP_054178676.1 or WP_054178956.1 or WP_054179320.1

21. 3-oxoacyl-[acyl-carrier-protein] reductase (n-C14:0) (3OAR140), EC 2.3.1.86
   3-Oxotetradecanoyl-[acyl-carrier protein] + H+ + Nicotinamide adenine dinucleotide phosphate - reduced <=> (R)-3-Hydroxytetradecanoyl-[acyl-carrier protein] + Nicotinamide adenine dinucleotide phosphate  (cytosol)
   Genes: WP_038154485.1 or WP_054178958.1 or WP_054179833.1

22. 3-hydroxyacyl-[acyl-carrier-protein] dehydratase (n-C14:0) (3HAD140), EC 4.2.1.59
   (R)-3-Hydroxytetradecanoyl-[acyl-carrier protein] => H2O + Trans-Tetradec-2-enoyl-[acyl-carrier protein]  (cytosol)
   Genes: WP_007373234.1 or WP_054179109.1

23. Enoyl-[acyl-carrier-protein] reductase (NADH) (n-C14:0) (EAR140x), EC 2.3.1.-
   H+ + Nicotinamide adenine dinucleotide - reduced + Trans-Tetradec-2-enoyl-[acyl-carrier protein] => Myristoyl-ACP (n-C14:0ACP) + Nicotinamide adenine dinucleotide  (cytosol)
   Genes: WP_038154279.1

24. 3-oxoacyl-[acyl-carrier-protein] synthase (n-C16:0) (3OAS160), EC 2.3.1.86
   H+ + Malonyl-[acyl-carrier protein] + Myristoyl-ACP (n-C14:0ACP) => 3-Oxohexadecanoyl-[acyl-carrier protein] + Acyl carrier protein + CO2  (cytosol)
   Genes: WP_054178676.1 or WP_054178956.1 or WP_054179320.1

25. 3-oxoacyl-[acyl-carrier-protein] reductase (n-C16:0) (3OAR160), EC 2.3.1.86
   3-Oxohexadecanoyl-[acyl-carrier protein] + H+ + Nicotinamide adenine dinucleotide phosphate - reduced <=> R-3-hydroxypalmitoyl-[acyl-carrier protein] + Nicotinamide adenine dinucleotide phosphate  (cytosol)
   Genes: WP_038154485.1 or WP_054178958.1 or WP_054179833.1

26. 3-hydroxyacyl-[acyl-carrier-protein] dehydratase (n-C16:0) (3HAD160), EC 4.2.1.59
   R-3-hydroxypalmitoyl-[acyl-carrier protein] => H2O + Trans-Hexadec-2-enoyl-[acyl-carrier protein]  (cytosol)
   Genes: WP_007373234.1 or WP_054179109.1

27. Enoyl-[acyl-carrier-protein] reductase (NADH) (n-C16:0) (EAR160x), EC 1.3.1.9
   H+ + Nicotinamide adenine dinucleotide - reduced + Trans-Hexadec-2-enoyl-[acyl-carrier protein] => Nicotinamide adenine dinucleotide + Palmitoyl-ACP (n-C16:0ACP)  (cytosol)
   Genes: WP_038154279.1

28. 3-oxoacyl-[acyl-carrier-protein] synthase (n-C18:0) (3OAS180), EC 2.3.1.41
   H+ + Malonyl-[acyl-carrier protein] + Palmitoyl-ACP (n-C16:0ACP) => 3-Oxooctadecanoyl-[acyl-carrier protein] + Acyl carrier protein + CO2  (cytosol)
   Genes: WP_054178676.1 or WP_054178956.1 or WP_054179320.1

29. 3-oxoacyl-[acyl-carrier-protein] reductase (n-C18:0) (3OAR180), EC 1.1.1.100
   3-Oxooctadecanoyl-[acyl-carrier protein] + H+ + Nicotinamide adenine dinucleotide phosphate - reduced <=> (R)-3-Hydroxyoctadecanoyl-[acyl-carrier protein] + Nicotinamide adenine dinucleotide phosphate  (cytosol)
   Genes: WP_038154485.1 or WP_054178958.1 or WP_054179833.1

30. 3-hydroxyacyl-[acyl-carrier-protein] dehydratase (n-C18:0) (3HAD180), EC 4.2.1.61
   (R)-3-Hydroxyoctadecanoyl-[acyl-carrier protein] => H2O + Trans-octadec-2-enoyl-[acyl-carrier protein]  (cytosol)
   Genes: WP_007373234.1 or WP_054179109.1

31. Enoyl-[acyl-carrier-protein] reductase (NADH) (n-C18:0) (EAR180x), EC 1.3.1.9
   H+ + Nicotinamide adenine dinucleotide - reduced + Trans-octadec-2-enoyl-[acyl-carrier protein] => Nicotinamide adenine dinucleotide + Octadecanoyl-ACP (n-C18:0ACP)  (cytosol)
   Genes: WP_038154279.1

32. Enoyl-[acyl-carrier-protein] reductase (NADPH) (n-C18:0) (EAR180y), EC 1.3.1.10
   H+ + Nicotinamide adenine dinucleotide phosphate - reduced + Trans-octadec-2-enoyl-[acyl-carrier protein] => Nicotinamide adenine dinucleotide phosphate + Octadecanoyl-ACP (n-C18:0ACP)  (cytosol)
   Genes: WP_038154279.1

33. Acyl-[acyl-carrier-protein] synthetase (n-C14:0) (AACPS1), EC 6.2.1.20
   Acyl carrier protein + ATP + Tetradecanoate (n-C14:0) => AMP + Myristoyl-ACP (n-C14:0ACP) + Diphosphate  (cytosol)
   Genes: WP_054177579.1 or WP_054179796.1 or (WP_000103754.1 and WP_054177579.1)

34. Fatty-acyl-ACP hydrolase (FA140ACPHi), EC 3.1.2.14
   H2O + Myristoyl-ACP (n-C14:0ACP) => Acyl carrier protein + H+ + Tetradecanoate (n-C14:0)  (cytosol)
   Genes: WP_054180491.1

35. Acyl-[acyl-carrier-protein] synthetase  (n-C14:1) (AACPS2), EC 6.2.1.20
   Acyl carrier protein + ATP + Tetradecenoate (n-C14:1) => AMP + Diphosphate + Cis-tetradec-7-enoyl-[acyl-carrier protein] (n-C14:1)  (cytosol)
   Genes: WP_054177579.1 or WP_054179796.1 or (WP_000103754.1 and WP_054177579.1)

36. 3-oxoacyl-[acyl-carrier-protein] synthase (n-C16:1) (3OAS161), EC 2.3.1.41
   H+ + Malonyl-[acyl-carrier protein] + Cis-tetradec-7-enoyl-[acyl-carrier protein] (n-C14:1) => 3-oxo-cis-palm-9-eoyl-[acyl-carrier protein] + Acyl carrier protein + CO2  (cytosol)
   Genes: WP_054178956.1 or WP_054179320.1

37. 3-oxoacyl-[acyl-carrier-protein] reductase (n-C16:1) (3OAR161), EC 1.1.1.100
   3-oxo-cis-palm-9-eoyl-[acyl-carrier protein] + H+ + Nicotinamide adenine dinucleotide phosphate - reduced => (R)-3-hydroxy-cis-palm-9-eoyl-[acyl-carrier protein] + Nicotinamide adenine dinucleotide phosphate  (cytosol)
   Genes: WP_038154485.1 or WP_054178958.1 or WP_054179833.1

38. 3-hydroxyacyl-[acyl-carrier-protein] dehydratase (n-C16:1) (3HAD161), EC 4.2.1.61
   (R)-3-hydroxy-cis-palm-9-eoyl-[acyl-carrier protein] => H2O + Trans-3-cis-9-palmitoleoyl-[acyl-carrier protein]  (cytosol)
   Genes: WP_007373234.1 or WP_054179109.1

39. Enoyl-[acyl-carrier-protein] reductase (NADH) (n-C16:1) (EAR161x), EC 1.3.1.9
   H+ + Nicotinamide adenine dinucleotide - reduced + Trans-3-cis-9-palmitoleoyl-[acyl-carrier protein] => Cis-hexadec-9-enoyl-[acyl-carrier protein] (n-C16:1) + Nicotinamide adenine dinucleotide  (cytosol)
   Genes: WP_038154279.1

40. 3-oxoacyl-[acyl-carrier-protein] synthase (n-C18:1) (3OAS181), EC 2.3.1.179
   H+ + Cis-hexadec-9-enoyl-[acyl-carrier protein] (n-C16:1) + Malonyl-[acyl-carrier protein] => 3-oxo-cis-vacc-11-enoyl-[acyl-carrier protein] + Acyl carrier protein + CO2  (cytosol)
   Genes: WP_054178676.1 or WP_054178956.1

41. 3-oxoacyl-[acyl-carrier-protein] reductase (n-C18:1) (3OAR181), EC 1.1.1.100
   3-oxo-cis-vacc-11-enoyl-[acyl-carrier protein] + H+ + Nicotinamide adenine dinucleotide phosphate - reduced => (R)-3-hydroxy-cis-vacc-11-enoyl-[acyl-carrier protein] + Nicotinamide adenine dinucleotide phosphate  (cytosol)
   Genes: WP_038154485.1 or WP_054178958.1 or WP_054179833.1

42. 3-hydroxyacyl-[acyl-carrier-protein] dehydratase (n-C18:1) (3HAD181), EC 4.2.1.61
   (R)-3-hydroxy-cis-vacc-11-enoyl-[acyl-carrier protein] => H2O + Trans-3-cis-11-vacceoyl-[acyl-carrier protein]  (cytosol)
   Genes: WP_007373234.1 or WP_054179109.1

43. Enoyl-[acyl-carrier-protein] reductase (NADH) (n-C18:1) (EAR181x), EC 1.3.1.9
   H+ + Nicotinamide adenine dinucleotide - reduced + Trans-3-cis-11-vacceoyl-[acyl-carrier protein] => Nicotinamide adenine dinucleotide + Cis-octadec-11-enoyl-[acyl-carrier protein] (n-C18:1)  (cytosol)
   Genes: WP_038154279.1

44. Enoyl-[acyl-carrier-protein] reductase (NADPH) (n-C18:1) (EAR181y), EC 1.3.1.10
   H+ + Nicotinamide adenine dinucleotide phosphate - reduced + Trans-3-cis-11-vacceoyl-[acyl-carrier protein] => Nicotinamide adenine dinucleotide phosphate + Cis-octadec-11-enoyl-[acyl-carrier protein] (n-C18:1)  (cytosol)
   Genes: WP_038154279.1

45. Acyl-[acyl-carrier-protein] synthetase  (n-C16:0) (AACPS3), EC 6.2.1.20
   Acyl carrier protein + ATP + Hexadecanoate (n-C16:0) => AMP + Palmitoyl-ACP (n-C16:0ACP) + Diphosphate  (cytosol)
   Genes: WP_054177579.1 or WP_054179796.1 or (WP_000103754.1 and WP_054177579.1)

46. Fatty-acyl-ACP hydrolase (FA160ACPHi), EC 3.1.2.14
   H2O + Palmitoyl-ACP (n-C16:0ACP) => Acyl carrier protein + H+ + Hexadecanoate (n-C16:0)  (cytosol)
   Genes: WP_054180491.1

47. Acyl-[acyl-carrier-protein] synthetase  (n-C16:1) (AACPS4)
   Acyl carrier protein + ATP + Hexadecenoate (n-C16:1) => AMP + Cis-hexadec-9-enoyl-[acyl-carrier protein] (n-C16:1) + Diphosphate  (cytosol)
   Genes: WP_054177579.1 or WP_054179796.1 or (WP_000103754.1 and WP_054177579.1)

48. Fatty-acyl-ACP hydrolase (FA161ACPHi), EC 3.1.2.14
   H2O + Cis-hexadec-9-enoyl-[acyl-carrier protein] (n-C16:1) => Acyl carrier protein + H+ + Hexadecenoate (n-C16:1)  (cytosol)
   Genes: WP_054180491.1

49. Acyl-[acyl-carrier-protein] synthetase  (n-C18:1) (AACPS5)
   Acyl carrier protein + ATP + Octadecenoate (n-C18:1) => AMP + Cis-octadec-11-enoyl-[acyl-carrier protein] (n-C18:1) + Diphosphate  (cytosol)
   Genes: WP_054177579.1 or WP_054179796.1 or (WP_000103754.1 and WP_054177579.1)

50. Acyl-[acyl-carrier-protein] synthetase  (n-C18:0) (AACPS6), EC 6.2.1.20
   Acyl carrier protein + ATP + Octadecanoate (n-C18:0) => AMP + Octadecanoyl-ACP (n-C18:0ACP) + Diphosphate  (cytosol)
   Genes: WP_054179796.1 or (WP_000103754.1 and WP_054177579.1)

51. Acyl-[acyl-carrier-protein] synthetase  (n-C12:0) (AACPS7), EC 6.2.1.
   Acyl carrier protein + ATP + Dodecanoate (n-C12:0) => AMP + Dodecanoyl-ACP (n-C12:0ACP) + Diphosphate  (cytosol)
   Genes: WP_054179796.1 or (WP_000103754.1 and WP_054177579.1)

52. Fatty-acyl-ACP hydrolase (FA120ACPHi), EC 3.1.2.21
   Dodecanoyl-ACP (n-C12:0ACP) + H2O => Acyl carrier protein + Dodecanoate (n-C12:0) + H+  (cytosol)
   Genes: WP_054180491.1

53. Acyl-[acyl-carrier-protein] synthetase  (n-C10:0) (AACPS8), EC 6.2.1.20
   Acyl carrier protein + ATP + Decanoate (n-C10:0) => AMP + Decanoyl-ACP (n-C10:0ACP) + Diphosphate  (cytosol)
   Genes: WP_054179796.1 or (WP_000103754.1 and WP_054177579.1)

54. Fatty-acyl-ACP hydrolase (FA100ACPHi), EC 3.1.2.21
   Decanoyl-ACP (n-C10:0ACP) + H2O => Acyl carrier protein + Decanoate (n-C10:0) + H+  (cytosol)
   Genes: WP_054180491.1

55. Acyl-[acyl-carrier-protein] synthetase  (n-C8:0) (AACPS9), EC 6.2.1.
   Acyl carrier protein + ATP + Octanoate (n-C8:0) => AMP + Octanoyl-ACP (n-C8:0ACP) + Diphosphate  (cytosol)
   Genes: WP_054179796.1 or (WP_000103754.1 and WP_054177579.1)

56. Fatty-acyl-ACP hydrolase (FA80ACPHi), EC 3.1.2.21
   H2O + Octanoyl-ACP (n-C8:0ACP) => Acyl carrier protein + H+ + Octanoate (n-C8:0)  (cytosol)
   Genes: WP_054180491.1

57. Enoyl-[acyl-carrier-protein] reductase (NADPH) (n-C16:1) (EAR161y), EC 1.3.1.10
   H+ + Nicotinamide adenine dinucleotide phosphate - reduced + Trans-3-cis-9-palmitoleoyl-[acyl-carrier protein] => Cis-hexadec-9-enoyl-[acyl-carrier protein] (n-C16:1) + Nicotinamide adenine dinucleotide phosphate  (cytosol)
   Genes: WP_038154279.1

58. Fatty-acyl-ACP hydrolase (FA141ACPHi), EC 3.1.2.14
   H2O + Cis-tetradec-7-enoyl-[acyl-carrier protein] (n-C14:1) => Acyl carrier protein + H+ + Tetradecenoate (n-C14:1)  (cytosol)
   Genes: WP_054180491.1

59. Enoyl-[acyl-carrier-protein] reductase (NADPH) (n-C16:0) (EAR160y), EC 1.3.1.10
   H+ + Nicotinamide adenine dinucleotide phosphate - reduced + Trans-Hexadec-2-enoyl-[acyl-carrier protein] => Nicotinamide adenine dinucleotide phosphate + Palmitoyl-ACP (n-C16:0ACP)  (cytosol)
   Genes: WP_038154279.1

60. Enoyl-[acyl-carrier-protein] reductase (NADPH) (n-C14:0) (EAR140y), EC 2.3.1.86
   H+ + Nicotinamide adenine dinucleotide phosphate - reduced + Trans-Tetradec-2-enoyl-[acyl-carrier protein] => Myristoyl-ACP (n-C14:0ACP) + Nicotinamide adenine dinucleotide phosphate  (cytosol)
   Genes: WP_038154279.1

61. Enoyl-[acyl-carrier-protein] reductase (NADPH) (n-C12:0) (EAR120y), EC 2.3.1.86
   H+ + Nicotinamide adenine dinucleotide phosphate - reduced + Trans-Dodec-2-enoyl-[acyl-carrier protein] => Dodecanoyl-ACP (n-C12:0ACP) + Nicotinamide adenine dinucleotide phosphate  (cytosol)
   Genes: WP_038154279.1

62. Enoyl-[acyl-carrier-protein] reductase (NADPH) (n-C10:0) (EAR100y), EC 2.3.1.86
   H+ + Nicotinamide adenine dinucleotide phosphate - reduced + Trans-Dec-2-enoyl-[acyl-carrier protein] => Decanoyl-ACP (n-C10:0ACP) + Nicotinamide adenine dinucleotide phosphate  (cytosol)
   Genes: WP_038154279.1

63. Trans-2-decenoyl-ACP isomerase (T2DECAI)
   Trans-Dec-2-enoyl-[acyl-carrier protein] <=> Cis-dec-3-enoyl-[acyl-carrier protein] (n-C10:1)  (cytosol)
   Genes: WP_054179109.1

64. 3-oxoacyl-[acyl-carrier-protein] synthase (n-C12:1) (3OAS121), EC 2.3.1.41
   Cis-dec-3-enoyl-[acyl-carrier protein] (n-C10:1) + H+ + Malonyl-[acyl-carrier protein] => 3-oxo-cis-dodec-5-enoyl-[acyl-carrier protein] + Acyl carrier protein + CO2  (cytosol)
   Genes: WP_054178956.1 or WP_054179320.1

65. 3-oxoacyl-[acyl-carrier-protein] reductase (n-C12:1) (3OAR121), EC 1.1.1.100
   3-oxo-cis-dodec-5-enoyl-[acyl-carrier protein] + H+ + Nicotinamide adenine dinucleotide phosphate - reduced => (R)-3-hydroxy-cis-dodec-5-enoyl-[acyl-carrier protein] + Nicotinamide adenine dinucleotide phosphate  (cytosol)
   Genes: WP_038154485.1 or WP_054178958.1 or WP_054179833.1

66. 3-hydroxyacyl-[acyl-carrier-protein] dehydratase (n-C12:1) (3HAD121), EC 4.2.1.61
   (R)-3-hydroxy-cis-dodec-5-enoyl-[acyl-carrier protein] => H2O + Trans-3-cis-5-dodecenoyl-[acyl-carrier protein]  (cytosol)
   Genes: WP_007373234.1 or WP_054179109.1

67. Enoyl-[acyl-carrier-protein] reductase (NADH) (n-C12:1) (EAR121x), EC 1.3.1.9
   H+ + Nicotinamide adenine dinucleotide - reduced + Trans-3-cis-5-dodecenoyl-[acyl-carrier protein] => Cis-dodec-5-enoyl-[acyl-carrier protein] (n-C12:1) + Nicotinamide adenine dinucleotide  (cytosol)
   Genes: WP_038154279.1

68. 3-oxoacyl-[acyl-carrier-protein] synthase (n-C14:1) (3OAS141), EC 2.3.1.41
   Cis-dodec-5-enoyl-[acyl-carrier protein] (n-C12:1) + H+ + Malonyl-[acyl-carrier protein] => 3-oxo-cis-myristol-7-eoyl-[acyl-carrier protein] + Acyl carrier protein + CO2  (cytosol)
   Genes: WP_054178956.1 or WP_054179320.1

69. 3-oxoacyl-[acyl-carrier-protein] reductase (n-C14:1) (3OAR141), EC 1.1.1.100
   3-oxo-cis-myristol-7-eoyl-[acyl-carrier protein] + H+ + Nicotinamide adenine dinucleotide phosphate - reduced => (R)-3-hydroxy-cis-myristol-7-eoyl-[acyl-carrier protein] + Nicotinamide adenine dinucleotide phosphate  (cytosol)
   Genes: WP_038154485.1 or WP_054178958.1 or WP_054179833.1

70. 3-hydroxyacyl-[acyl-carrier-protein] dehydratase (n-C14:1) (3HAD141), EC 4.2.1.61
   (R)-3-hydroxy-cis-myristol-7-eoyl-[acyl-carrier protein] => H2O + Trans-3-cis-7-myristoleoyl-[acyl-carrier protein]  (cytosol)
   Genes: WP_007373234.1 or WP_054179109.1

71. Enoyl-[acyl-carrier-protein] reductase (NADH) (n-C14:1) (EAR141x), EC 1.3.1.9
   H+ + Nicotinamide adenine dinucleotide - reduced + Trans-3-cis-7-myristoleoyl-[acyl-carrier protein] => Nicotinamide adenine dinucleotide + Cis-tetradec-7-enoyl-[acyl-carrier protein] (n-C14:1)  (cytosol)
   Genes: WP_038154279.1

72. Enoyl-[acyl-carrier-protein] reductase (NADPH) (n-C14:1) (EAR141y), EC 1.3.1.10
   H+ + Nicotinamide adenine dinucleotide phosphate - reduced + Trans-3-cis-7-myristoleoyl-[acyl-carrier protein] => Nicotinamide adenine dinucleotide phosphate + Cis-tetradec-7-enoyl-[acyl-carrier protein] (n-C14:1)  (cytosol)
   Genes: WP_038154279.1

73. Enoyl-[acyl-carrier-protein] reductase (NADPH) (n-C12:1) (EAR121y), EC 1.3.1.10
   H+ + Nicotinamide adenine dinucleotide phosphate - reduced + Trans-3-cis-5-dodecenoyl-[acyl-carrier protein] => Cis-dodec-5-enoyl-[acyl-carrier protein] (n-C12:1) + Nicotinamide adenine dinucleotide phosphate  (cytosol)
   Genes: WP_038154279.1

74. Enoyl-[acyl-carrier-protein] reductase (NADPH) (n-C8:0) (EAR80y), EC 2.3.1.86
   H+ + Nicotinamide adenine dinucleotide phosphate - reduced + Trans-Oct-2-enoyl-[acyl-carrier protein] => Nicotinamide adenine dinucleotide phosphate + Octanoyl-ACP (n-C8:0ACP)  (cytosol)
   Genes: WP_038154279.1

75. Enoyl-[acyl-carrier-protein] reductase (NADPH) (n-C6:0) (EAR60y), EC 2.3.1.86
   H+ + Nicotinamide adenine dinucleotide phosphate - reduced + Trans-Hex-2-enoyl-[acyl-carrier protein] => Hexanoyl-ACP (n-C6:0ACP) + Nicotinamide adenine dinucleotide phosphate  (cytosol)
   Genes: WP_038154279.1

76. Enoyl-[acyl-carrier-protein] reductase (NADPH) (n-C4:0) (EAR40y), EC 2.3.1.86
   But-2-enoyl-[acyl-carrier protein] + H+ + Nicotinamide adenine dinucleotide phosphate - reduced => Butyryl-ACP (n-C4:0ACP) + Nicotinamide adenine dinucleotide phosphate  (cytosol)
   Genes: WP_038154279.1

77. D-alanine-D-alanine ligase (reversible) (ALAALAr), EC 6.3.2.4
   2 D-Alanine + ATP <=> ADP + D-Alanyl-D-alanine + H+ + Phosphate  (cytosol)
   Genes: WP_054178362.1 or WP_054180513.1

78. UDP-N-acetylmuramoyl-L-alanyl-D-glutamyl-meso-2,6-diaminopimeloyl-D-alanyl-D-alanine synthetase (UGMDDS), EC 6.3.2.10
   D-Alanyl-D-alanine + ATP + UDP-N-acetylmuramoyl-L-alanyl-D-gamma-glutamyl-meso-2,6-diaminopimelate => ADP + H+ + Phosphate + UDP-N-acetylmuramoyl-L-alanyl-D-glutamyl-meso-2,6-diaminopimeloyl-D-alanyl-D-alanine  (cytosol)
   Genes: WP_054178357.1

79. Phospho-N-acetylmuramoyl-pentapeptide-transferase (meso-2,6-diaminopimelate) (PAPPT3), EC 2.7.8.13
   Undecaprenyl phosphate + UDP-N-acetylmuramoyl-L-alanyl-D-glutamyl-meso-2,6-diaminopimeloyl-D-alanyl-D-alanine => Undecaprenyl-diphospho-N-acetylmuramoyl-L-alanyl-D-glutamyl-meso-2,6-diaminopimeloyl-D-alanyl-D-alanine + UMP  (cytosol)
   Genes: WP_038155638.1

80. UDP-N-acetylglucosamine-N-acetylmuramyl-(pentapeptide)pyrophosphoryl-undecaprenol N-acetylglucosamine transferase (UAGPT3), EC 2.4.1.227
   UDP-N-acetyl-D-glucosamine + Undecaprenyl-diphospho-N-acetylmuramoyl-L-alanyl-D-glutamyl-meso-2,6-diaminopimeloyl-D-alanyl-D-alanine => H+ + Undecaprenyl-diphospho-N-acetylmuramoyl-(N-acetylglucosamine)-L-ala-D-glu-meso-2,6-diaminopimeloyl-D-ala-D-ala + UDP  (cytosol)
   Genes: WP_054178360.1

81. Ethanolamine ammonia-lyase (ETHAAL), EC 4.3.1.7
   Ethanolamine => Acetaldehyde + Ammonium  (cytosol)

82. Fatty-acid-CoA ligase (decanoate transport via vectoral Co-A coupling) (FACOAL100t2pp)
   ATP [cytosol] + Coenzyme A [cytosol] + Decanoate (n-C10:0) [periplasm] + H+ [periplasm] => AMP [cytosol] + Decanoyl-CoA (n-C10:0CoA) [cytosol] + H+ [cytosol] + Diphosphate [cytosol]
   Genes: WP_072171052.1

83. Fatty-acid-CoA thioesterase (decanoate) (FACOAE100), EC 3.1.2.2
   Decanoyl-CoA (n-C10:0CoA) + H2O => Coenzyme A + Decanoate (n-C10:0) + H+  (cytosol)
   Genes: WP_054180451.1

84. Fatty-acid-CoA ligase (dodecanoate transport via vectoral Co-A coupling) (FACOAL120t2pp)
   ATP [cytosol] + Coenzyme A [cytosol] + Dodecanoate (n-C12:0) [periplasm] + H+ [periplasm] => AMP [cytosol] + Dodecanoyl-CoA (n-C12:0CoA) [cytosol] + H+ [cytosol] + Diphosphate [cytosol]
   Genes: WP_072171052.1

85. Fatty-acid-CoA thioesterase (dodecanoate) (FACOAE120), EC 3.1.2.2
   Dodecanoyl-CoA (n-C12:0CoA) + H2O => Coenzyme A + Dodecanoate (n-C12:0) + H+  (cytosol)
   Genes: WP_054180451.1

86. Fatty-acid-CoA ligase (tetradecanoate transport via vectoral Co-A coupling) (FACOAL140t2pp)
   ATP [cytosol] + Coenzyme A [cytosol] + H+ [periplasm] + Tetradecanoate (n-C14:0) [periplasm] => AMP [cytosol] + H+ [cytosol] + Diphosphate [cytosol] + Tetradecanoyl-CoA (n-C14:0CoA) [cytosol]
   Genes: WP_072171052.1

87. Fatty-acid-CoA thioesterase (tetradecanoate) (FACOAE140), EC 3.1.2.2
   H2O + Tetradecanoyl-CoA (n-C14:0CoA) => Coenzyme A + H+ + Tetradecanoate (n-C14:0)  (cytosol)
   Genes: WP_054178506.1 or WP_054180451.1

88. Fatty-acid-CoA ligase (tetradecenoate transport via vectoral Co-A coupling) (FACOAL141t2pp)
   ATP [cytosol] + Coenzyme A [cytosol] + H+ [periplasm] + Tetradecenoate (n-C14:1) [periplasm] => AMP [cytosol] + H+ [cytosol] + Diphosphate [cytosol] + Tetradecenoyl-CoA (n-C14:1CoA) [cytosol]
   Genes: WP_072171052.1

89. Fatty-acid-CoA thioesterase (tetradecenoate) (FACOAE141)
   H2O + Tetradecenoyl-CoA (n-C14:1CoA) => Coenzyme A + H+ + Tetradecenoate (n-C14:1)  (cytosol)
   Genes: WP_054180451.1

90. Fatty-acid-CoA ligase (hexadecanoate transport via vectoral Co-A coupling) (FACOAL160t2pp)
   ATP [cytosol] + Coenzyme A [cytosol] + H+ [periplasm] + Hexadecanoate (n-C16:0) [periplasm] => AMP [cytosol] + H+ [cytosol] + Palmitoyl-CoA (n-C16:0CoA) [cytosol] + Diphosphate [cytosol]
   Genes: WP_072171052.1

91. Fatty-acid-CoA thioesterase (hexadecanoate) (FACOAE160), EC 3.1.2.22
   H2O + Palmitoyl-CoA (n-C16:0CoA) => Coenzyme A + H+ + Hexadecanoate (n-C16:0)  (cytosol)
   Genes: WP_054178506.1 or WP_054180451.1

92. Fatty-acid-CoA ligase (hexadecenoate transport via vectoral Co-A coupling) (FACOAL161t2pp)
   ATP [cytosol] + Coenzyme A [cytosol] + H+ [periplasm] + Hexadecenoate (n-C16:1) [periplasm] => AMP [cytosol] + H+ [cytosol] + Hexadecenoyl-CoA (n-C16:1CoA) [cytosol] + Diphosphate [cytosol]
   Genes: WP_072171052.1

93. Fatty-acid-CoA thioesterase (hexadecenoate) (FACOAE161)
   H2O + Hexadecenoyl-CoA (n-C16:1CoA) => Coenzyme A + H+ + Hexadecenoate (n-C16:1)  (cytosol)
   Genes: WP_054178506.1 or WP_054180451.1

94. Fatty-acid-CoA ligase (octadecanoate transport via vectoral Co-A coupling) (FACOAL180t2pp)
   ATP [cytosol] + Coenzyme A [cytosol] + H+ [periplasm] + Octadecanoate (n-C18:0) [periplasm] => AMP [cytosol] + H+ [cytosol] + Diphosphate [cytosol] + Stearoyl-CoA (n-C18:0CoA) [cytosol]
   Genes: WP_072171052.1

95. Fatty-acid-CoA thioesterase (octadecanoate) (FACOAE180), EC 3.1.2.2
   H2O + Stearoyl-CoA (n-C18:0CoA) => Coenzyme A + H+ + Octadecanoate (n-C18:0)  (cytosol)
   Genes: WP_054180451.1

96. Fatty-acid-CoA ligase (octadecenoate transport via vectoral Co-A coupling) (FACOAL181t2pp)
   ATP [cytosol] + Coenzyme A [cytosol] + H+ [periplasm] + Octadecenoate (n-C18:1) [periplasm] => AMP [cytosol] + H+ [cytosol] + Octadecenoyl-CoA (n-C18:1CoA) [cytosol] + Diphosphate [cytosol]
   Genes: WP_072171052.1

97. Fatty-acid-CoA thioesterase (octadecenoate) (FACOAE181)
   H2O + Octadecenoyl-CoA (n-C18:1CoA) => Coenzyme A + H+ + Octadecenoate (n-C18:1)  (cytosol)
   Genes: WP_054180451.1

98. Fatty-acid-CoA ligase (hexanoate transport via vectoral Co-A coupling) (FACOAL60t2pp)
   ATP [cytosol] + Coenzyme A [cytosol] + H+ [periplasm] + Hexanoate (n-C6:0) [periplasm] => AMP [cytosol] + H+ [cytosol] + Hexanoyl-CoA (n-C6:0CoA) [cytosol] + Diphosphate [cytosol]
   Genes: WP_072171052.1

99. Fatty-acid-CoA thioesterase (hexanoate) (FACOAE60)
   H2O + Hexanoyl-CoA (n-C6:0CoA) => Coenzyme A + H+ + Hexanoate (n-C6:0)  (cytosol)
   Genes: WP_054180451.1

100. Fatty-acid-CoA ligase (octanoate transport via vectoral Co-A coupling) (FACOAL80t2pp)
   ATP [cytosol] + Coenzyme A [cytosol] + H+ [periplasm] + Octanoate (n-C8:0) [periplasm] => AMP [cytosol] + H+ [cytosol] + Octanoyl-CoA (n-C8:0CoA) [cytosol] + Diphosphate [cytosol]
   Genes: WP_072171052.1

101. Fatty-acid-CoA thioesterase (octanoate) (FACOAE80)
   H2O + Octanoyl-CoA (n-C8:0CoA) => Coenzyme A + H+ + Octanoate (n-C8:0)  (cytosol)
   Genes: WP_054180451.1

102. Glucosamine-1-phosphate N-acetyltransferase (G1PACT), EC 2.3.1.157
   Acetyl-CoA + D-Glucosamine 1-phosphate => N-Acetyl-D-glucosamine 1-phosphate + Coenzyme A + H+  (cytosol)
   Genes: WP_054178111.1

103. UDP-N-acetylglucosamine diphosphorylase (UAGDP), EC 2.7.7.23
   N-Acetyl-D-glucosamine 1-phosphate + H+ + UTP => Diphosphate + UDP-N-acetyl-D-glucosamine  (cytosol)
   Genes: WP_054178111.1

104. UDP-N-acetylglucosamine:undecaprenylphosphate N-acetylglucosamine -1-phosphate transferase (ACGAMT)
   UDP-N-acetyl-D-glucosamine + Undecaprenyl phosphate => UMP + Undecaprenyl diphospho N-acetyl-glucosamine  (cytosol)
   Genes: WP_054180987.1

105. UDP-N-acetyl-D-mannosaminuronic acid transferase (ACMAMUT), EC 2.4.1.180
   UDP-N-acetyl-D-mannosaminouronate + Undecaprenyl diphospho N-acetyl-glucosamine => H+ + UDP + Undecaprenyl-diphospho-N-acetylglucosamine-N-acetylmannosaminuronate  (cytosol)
   Genes: WP_054180996.1

106. DTDP-N-4-acetamido-4,6-dideoxy-D-galactose transferase (AADDGT), EC 2.4.1.325
   DTDP-4-acetamido-4,6-dideoxy-D-galactose + Undecaprenyl-diphospho-N-acetylglucosamine-N-acetylmannosaminuronate => DTDP + H+ + Undecaprenyl-diphospho N-acetylglucosamine-N-acetylmannosaminuronate-N-acetamido-4,6-dideoxy-D-galactose  (cytosol)
   Genes: WP_054180994.1 or WP_054180995.1

107. UDP-N-acetylglucosamine 2-epimerase (UAG2E), EC 5.1.3.14
   UDP-N-acetyl-D-glucosamine <=> UDP-N-acetyl-D-mannosamine  (cytosol)
   Genes: WP_072171072.1

108. UDP-N-acetyl-D-mannosamine oxidoreductase (UACMAMO), EC 1.1.1.336
   H2O + 2 Nicotinamide adenine dinucleotide + UDP-N-acetyl-D-mannosamine => 3 H+ + 2 Nicotinamide adenine dinucleotide - reduced + UDP-N-acetyl-D-mannosaminouronate  (cytosol)
   Genes: WP_054180989.1

109. UDP-N-acetylglucosamine 1-carboxyvinyltransferase (UAGCVT), EC 2.5.1.7
   Phosphoenolpyruvate + UDP-N-acetyl-D-glucosamine => Phosphate + UDP-N-acetyl-3-O-(1-carboxyvinyl)-D-glucosamine  (cytosol)
   Genes: WP_054179013.1

110. UDP-N-acetylenolpyruvoylglucosamine reductase (UAPGR), EC 1.3.1.98
   H+ + Nicotinamide adenine dinucleotide phosphate - reduced + UDP-N-acetyl-3-O-(1-carboxyvinyl)-D-glucosamine => Nicotinamide adenine dinucleotide phosphate + UDP-N-acetylmuramate  (cytosol)
   Genes: WP_054181214.1

111. UDP-N-acetylmuramoyl-L-alanine synthetase (UAMAS), EC 6.3.2.8
   L-Alanine + ATP + UDP-N-acetylmuramate => ADP + H+ + Phosphate + UDP-N-acetylmuramoyl-L-alanine  (cytosol)
   Genes: WP_054178361.1

112. UDP-N-acetylmuramoyl-L-alanyl-D-glutamate synthetase (UAMAGS), EC 6.3.2.9
   ATP + D-Glutamate + UDP-N-acetylmuramoyl-L-alanine => ADP + H+ + Phosphate + UDP-N-acetylmuramoyl-L-alanyl-D-glutamate  (cytosol)
   Genes: WP_054178358.1

113. UDP-N-acetylmuramoyl-L-alanyl-D-glutamyl-meso-2,6-diaminopimelate synthetase (UAAGDS), EC 6.3.2.13
   Meso-2,6-Diaminoheptanedioate + ATP + UDP-N-acetylmuramoyl-L-alanyl-D-glutamate => ADP + H+ + Phosphate + UDP-N-acetylmuramoyl-L-alanyl-D-gamma-glutamyl-meso-2,6-diaminopimelate  (cytosol)
   Genes: WP_054178356.1

114. Glucose-1-phosphate thymidylyltransferase (G1PTT), EC 2.7.7.24
   DTTP + D-Glucose 1-phosphate + H+ => DTDPglucose + Diphosphate  (cytosol)
   Genes: WP_054180285.1 or WP_054180990.1

115. DTDPglucose 4,6-dehydratase (TDPGDH), EC 4.2.1.46
   DTDPglucose => DTDP-4-dehydro-6-deoxy-D-glucose + H2O  (cytosol)
   Genes: WP_054180283.1 or WP_054181039.1

116. DTDP-4-amino-4,6-dideoxy-D-glucose transaminase (TDPAGTA), EC 2.6.1.59
   DTDP-4-dehydro-6-deoxy-D-glucose + L-Glutamate => 2-Oxoglutarate + DTDP-4-amino-4,6-dideoxy-D-galactose  (cytosol)
   Genes: WP_054180992.1

117. DTDP-4-amino-4,6-dideoxy-D-glucose acetyltransferase (TDPADGAT), EC 2.3.1.210
   Acetyl-CoA + DTDP-4-amino-4,6-dideoxy-D-galactose => Coenzyme A + DTDP-4-acetamido-4,6-dideoxy-D-galactose + H+  (cytosol)
   Genes: WP_054180991.1

118. DTDP-4-dehydrorhamnose 3,5-epimerase (TDPDRE), EC 5.1.3.13
   DTDP-4-dehydro-6-deoxy-D-glucose => DTDP-4-dehydro-6-deoxy-L-mannose  (cytosol)
   Genes: WP_054180286.1

119. DTDP-4-dehydrorhamnose reductase (TDPDRR), EC 1.1.1.133
   DTDP-4-dehydro-6-deoxy-L-mannose + H+ + Nicotinamide adenine dinucleotide phosphate - reduced => DTDP-L-rhamnose + Nicotinamide adenine dinucleotide phosphate  (cytosol)
   Genes: WP_054180284.1

120. UTP-glucose-1-phosphate uridylyltransferase (irreversible) (GALUi), EC 2.7.7.9
   D-Glucose 1-phosphate + H+ + UTP => Diphosphate + UDPglucose  (cytosol)
   Genes: WP_054180839.1 or WP_072171025.1

121. UDPglucose 6-dehydrogenase (UDPGD), EC 1.1.1.22
   H2O + 2 Nicotinamide adenine dinucleotide + UDPglucose => 3 H+ + 2 Nicotinamide adenine dinucleotide - reduced + UDP-D-glucuronate  (cytosol)
   Genes: WP_054180295.1

122. Glutamine-fructose-6-phosphate transaminase (GF6PTA), EC 2.6.1.16
   D-Fructose 6-phosphate + L-Glutamine => D-Glucosamine 6-phosphate + L-Glutamate  (cytosol)
   Genes: WP_054178110.1

123. Phosphoglucosamine mutase (PGAMT), EC 5.4.2.10
   D-Glucosamine 1-phosphate <=> D-Glucosamine 6-phosphate  (cytosol)
   Genes: WP_038160912.1

124. Glutamate racemase (GLUR), EC 5.1.1.3
   D-Glutamate <=> L-Glutamate  (cytosol)
   Genes: WP_054181110.1

125. Myo-inositol 1-phosphatase (MI1PP), EC 3.1.3.25
   H2O + 1D-myo-Inositol 1-phosphate => Myo-Inositol + Phosphate  (cytosol)
   Genes: WP_038157094.1

126. Phospholipase A (phosphatidylglycerol) (PLIPA1)
   H2O + 0.02 Phosphatidylglycerol (Ecoli) => H+ + 0.36 Hexadecanoate (n-C16:0) + 0.07 Hexadecenoate (n-C16:1) + 0.5 Octadecenoate (n-C18:1) + 0.02 Tetradecanoate (n-C14:0) + 0.05 Tetradecenoate (n-C14:1) + 0.02 Acyl-glycerophosphoglycerol (E.coli)  (cytosol)
   Genes: WP_054181010.1

127. Lysophospholipase L (acyl-glycerophosphoglycerol) (LPLIPA1)
   H2O + 0.02 Acyl-glycerophosphoglycerol (E.coli) => Glycerophosphoglycerol + H+ + 0.36 Hexadecanoate (n-C16:0) + 0.07 Hexadecenoate (n-C16:1) + 0.5 Octadecenoate (n-C18:1) + 0.02 Tetradecanoate (n-C14:0) + 0.05 Tetradecenoate (n-C14:1)  (cytosol)
   Genes: WP_081005613.1

128. Phosphlipase A (phosphatidylethanolamine) (PLIPA2)
   H2O + 0.02 Phosphatidylethanolamine (ecoli) => H+ + 0.36 Hexadecanoate (n-C16:0) + 0.07 Hexadecenoate (n-C16:1) + 0.5 Octadecenoate (n-C18:1) + 0.02 Tetradecanoate (n-C14:0) + 0.05 Tetradecenoate (n-C14:1) + 0.02 Acyl-glycerophosphoethanolamine (E.coli)  (cytosol)
   Genes: WP_054181010.1

129. Lysophospholipase L (acyl-glycerophosphoethanolamine) (LPLIPA2)
   H2O + 0.02 Acyl-glycerophosphoethanolamine (E.coli) => Sn-Glycero-3-phosphoethanolamine + H+ + 0.36 Hexadecanoate (n-C16:0) + 0.07 Hexadecenoate (n-C16:1) + 0.5 Octadecenoate (n-C18:1) + 0.02 Tetradecanoate (n-C14:0) + 0.05 Tetradecenoate (n-C14:1)  (cytosol)
   Genes: WP_081005613.1

130. Undecaprenyl-diphosphatase (UDCPDP)
   H2O + Undecaprenyl diphosphate => H+ + Phosphate + Undecaprenyl phosphate  (cytosol)
   Genes: WP_054178483.1 or WP_054178882.1 or WP_054180224.1

131. Undecaprenyl phosphate 4-amino-4-deoxy L-arabinose synthase (UPLA4NT)
   Undecaprenyl phosphate + Uridine 5''-diphospho-{beta}-4-deoxy-4-amino-L-arabinose => Undecaprenyl phosphate-4-amino-4-deoxy-L-arabinose + UDP  (cytosol)
   Genes: WP_054177939.1 or WP_054180526.1

132. Undecaprenyl-diphosphatase (periplasm) (UDCPDPpp)
   H2O + Undecaprenyl diphosphate => H+ + Phosphate + Undecaprenyl phosphate  (periplasm)
   Genes: WP_054178483.1 or WP_054178882.1 or WP_054180224.1

133. GDP-mannose mannosyl hydrolase (GDPMNH)
   GDP-D-mannose + H2O => GDP + H+ + D-Mannose  (cytosol)
   Genes: WP_054180272.1

134. GDP-mannose phyrophosphatase (GDPMNP), EC 3.6.1.21
   GDP-D-mannose + H2O => GMP + 2 H+ + D-Mannose 1-phosphate  (cytosol)
   Genes: WP_054179458.1

135. Mannose-1-phosphate guanylyltransferase (GDP) (MAN1PT2), EC 2.7.7.22
   GDP + H+ + D-Mannose 1-phosphate => GDP-D-mannose + Phosphate  (cytosol)
   Genes: WP_054180274.1